Ectoine biosynthesis in Streptomyces benahoarensis

Class: Amine and polyamine biosynthesis. Proteins placed by automatic annotation (unreviewed entries).

Sub-pathway: L-ectoine from L-aspartate 4-semialdehyde
Step 1 of 3: diaminobutyrate--2-oxoglutarate transaminase (EC 2.6.1.76). Genes: ectB (FNZ23_19515, A0A553Z5J1)
  L-2,4-diaminobutanoate + 2-oxoglutarate = L-aspartate 4-semialdehyde + L-glutamate [RHEA:11160]
Step 2 of 3: diaminobutyrate acetyltransferase (EC 2.3.1.178). Genes: ectA (FNZ23_19510, A0A553Z5Z1)
  L-2,4-diaminobutanoate + acetyl-CoA = (2S)-4-acetamido-2-aminobutanoate + CoA + H(+) [RHEA:16901]
Step 3 of 3: ectoine synthase (EC 4.2.1.108). Genes: ectC (FNZ23_19520, A0A553Z5G8)
  (2S)-4-acetamido-2-aminobutanoate = L-ectoine + H2O [RHEA:17281]
